Agmatine biosynthesis in Neisseria zalophi

Class: Amine and polyamine biosynthesis. Proteins placed by automatic annotation (unreviewed entries).

Sub-pathway: agmatine from L-arginine
Step 1 of 1: arginine decarboxylase (EC 4.1.1.19). Genes: speA (D0T92_10310, A0A5J6PW23)
  L-arginine + H(+) = agmatine + CO2 [RHEA:17641]
